Pathway: Viral life cycle - HIV-1 - Coturnix japonica (Japanese quail)
KEGG pathway cjo03250
Organism: Coturnix japonica (Japanese quail) (Eukaryotes > Animals > Birds > Galliformes)
The steps and any description are KEGG's general ones. This genome's genes are matched to them by orthology.
Class: Genetic Information Processing > Information processing in viruses

Interactions and regulation (reference wiring, genes placed by orthology)
* Key: -> activation, -| inhibition, => induced expression, =| repressed expression, --- binding, -+- dissociation, ..> indirect effect, -/- lost interaction, ... state change.
* HGS --- TSG101
* PPIA --- TNPO3
* TNPO3 --- CPSF6/CPSF7
* CPSF6/CPSF7 --- TNPO3
* TNPO3 --- PPIA
* RAN --- XPO1
* CDK9 phosphorylates NELFA group (NELFA, NELFB, NELFCD, NELFE) and SUPT4H1/SUPT5H

Genes
* 107306794: C-C chemokine receptor type 5-like [K04180]
* 107309356: C-C chemokine receptor type 5-like [K04180]
* CXCR4 (107316951): C-X-C chemokine receptor type 4 [K04189]
* 107318700: T-cell surface glycoprotein CD4-like [K06454]
* MAP1A (107318888): microtubule-associated protein 1A isoform X1 [K10429]
* MAP1S (107325424): microtubule-associated protein 1S [K10429]
* MAP1B (107306053): microtubule-associated protein 1B [K10429]
* FEZ1 (107324113): fasciculation and elongation protein zeta-1 isoform X1 [K25663]
* BICD1 (107315663): protein bicaudal D homolog 1 isoform X2 [K18739]
* BICD2 (107319912): protein bicaudal D homolog 2 isoform X1 [K18739]
* SAMHD1 (107322797): deoxynucleoside triphosphate triphosphohydrolase SAMHD1 [K22544; EC 3.1.5.-]
* PSIP1 (107306147): PC4 and SFRS1-interacting protein isoform X1 [K25057]
* PIN1 (107307357): peptidyl-prolyl cis-trans isomerase NIMA-interacting 1 [K09578; EC 5.2.1.8]
* SMARCB1 (107321286): SWI/SNF-related matrix-associated actin-dependent regulator of chromatin subfamily B member 1 [K11648]
* PPIA (107323604): peptidyl-prolyl cis-trans isomerase A [K03767; EC 5.2.1.8]
* CPSF6 (107310481): cleavage and polyadenylation specificity factor subunit 6 isoform X1 [K14398]
* CPSF7 (107314199): cleavage and polyadenylation specificity factor subunit 7 [K14398]
* TNPO3 (107309307): transportin-3 isoform X1 [K15436]
* 107323611: interferon-induced GTP-binding protein Mx [K14754]
* 107306461: LOW QUALITY PROTEIN: E3 SUMO-protein ligase RanBP2-like [K12172; EC 2.3.2.-]
* NUP153 (107309675): LOW QUALITY PROTEIN: nuclear pore complex protein Nup153 [K14296]
* EP300 (107312938): histone acetyltransferase p300 [K04498; EC 2.3.1.48]
* CREBBP (107320924): CREB-binding protein isoform X1 [K04498; EC 2.3.1.48]
* KAT2B (107309257): histone acetyltransferase KAT2B [K06062; EC 2.3.1.48]
* KAT2A (107325120): histone acetyltransferase KAT2A isoform X1 [K06062; EC 2.3.1.48]
* CDK9 (107321889): cyclin-dependent kinase 9 [K02211; EC 2.7.11.22, 2.7.11.23]
* CCNT1 (107307083): cyclin-T1 [K15188]
* CCNT2 (107316874): cyclin-T2 isoform X1 [K15188]
* ELL2 (107306481): LOW QUALITY PROTEIN: RNA polymerase II elongation factor ELL2 [K15183]
* ELL (107325564): RNA polymerase II elongation factor ELL [K15183]
* MLLT1 (107325524): protein ENL isoform X1 [K15187]
* MLLT3 (107306180): protein AF-9 isoform X1 [K15187]
* NELFA (107313894): negative elongation factor A [K15179]
* NELFB (107321617): negative elongation factor B [K15180]
* NELFCD (107323049): negative elongation factor C/D [K15181]
* NELFE (107324644): LOW QUALITY PROTEIN: negative elongation factor E [K15182]
* SUPT4H1 (107322721): transcription elongation factor SPT4 [K15171]
* SUPT5H (107307267): transcription elongation factor SPT5 [K15172]
* XPO1 (107310786): exportin-1 [K14290]
* RAN (107321272): GTP-binding nuclear protein Ran [K07936]
* FURIN (107318976): furin [K01349; EC 3.4.21.75]
* SERINC3 (107322917): serine incorporator 3 [K25661]
* SERINC5 (107305915): serine incorporator 5 [K25655]
* HGS (107322130): hepatocyte growth factor-regulated tyrosine kinase substrate isoform X1 [K12182]
* TSG101 (107314687): tumor susceptibility gene 101 protein isoform X1 [K12183]
* CHMP6 (107322258): charged multivesicular body protein 6 [K12195]
* CHMP4B (107322863): charged multivesicular body protein 4b [K12194]
* PDCD6IP (107309390): programmed cell death 6-interacting protein isoform X1 [K12200]
* VPS4B (107309630): vacuolar protein sorting-associated protein 4B [K12196]
* VPS4A (107319482): vacuolar protein sorting-associated protein 4A isoform X1 [K12196]

Related pathways
* Nucleocytoplasmic transport; Endocytosis
